Cell division > meiotic recombination > DNA strand exchange > RAD51c-XRCC3 accessory DSB repair heterodimer
Manihot esculenta, MapMan bin assignment (MapMan store resource 540)

Identifier: 13.3.4.3
Parent bin: Cell division > meiotic recombination > DNA strand exchange
Child terms with annotated genes: Cell division > meiotic recombination > DNA strand exchange > RAD51c-XRCC3 accessory DSB repair heterodimer > component RAD51C (1); Cell division > meiotic recombination > DNA strand exchange > RAD51c-XRCC3 accessory DSB repair heterodimer > component XRCC3 (1)

Cell division > meiotic recombination > DNA strand exchange > RAD51c-XRCC3 accessory DSB repair heterodimer > component RAD51C (1):
LOC110625484

Cell division > meiotic recombination > DNA strand exchange > RAD51c-XRCC3 accessory DSB repair heterodimer > component XRCC3 (1):
- manes.01g004900
